Organism: Winkia neuii. Proteins placed by automatic annotation (unreviewed entries).

Member: UDP-glucose 4-epimerase (EC 5.1.3.2). Genes: galE (CYJ19_03940, A0A2I1INV2)
  UDP-alpha-D-glucose = UDP-alpha-D-galactose [RHEA:22168]

Pathway: galactose metabolism (carbohydrate metabolism) in Winkia neuii.
